# Acarbose and validamycin biosynthesis - Thermanaerovibrio acidaminovorans
KEGG pathway tai00525
Organism: Thermanaerovibrio acidaminovorans (Prokaryotes > Bacteria > Synergistota > Thermanaerovibrio)
Genes are placed on KEGG's reference pathway by orthology. The organism may not use every step.
Class: Metabolism > Biosynthesis of other secondary metabolites

Reactions:
- D-Glucose 1-phosphate => dTDP-glucose. dTTP + D-Glucose 1-phosphate <=> Diphosphate + dTDP-glucose (R02328, EC 2.7.7.24). Catalysed by glucose-1-phosphate thymidylyltransferase: Taci_1619.
- dTDP-glucose => dTDP-4-oxo-6-deoxy-D-glucose. dTDP-glucose <=> dTDP-4-oxo-6-deoxy-D-glucose + H2O (R06513, EC 4.2.1.46). Catalysed by dTDP-glucose 4,6-dehydratase: Taci_1618.

Compounds on the reference map, across all species:
D-Glucose 1-phosphate; dTDP-glucose; dTDP-4-amino-4,6-dideoxy-D-glucose; Acarbose; dTDP-4-oxo-6-deoxy-D-glucose; Validamycin A; 2-epi-5-epi-Valiolone; 2-epi-5-epi-Valiolone 7-phosphate; 5-epi-Valiolone 7-phosphate; 5-epi-Valiolone; 2-Keto-5-epi-valiolone; Valienone; Valienone 7-phosphate; Salbostatin; Cetoniacytone A; Validoxylamine A; alpha-D-Sedoheptulopyranose 7-phosphate; Acarbose 7IV-phosphate; 5-epi-Valiolol 7-phosphate; 1-epi-Valienol 7-phosphate; 1,7-Diphospho-1-epi-valienol; NDP-1-epi-valienol 7-phosphate; dTDP-acarviose-7-phosphate; 1-epi-Valienol 1-phosphate; NDP-1-epi-valienol; Salbostatin 6'-phosphate; Validamine 7-phosphate; Validone 7-phosphate; Validoxylamine A 7'-phosphate; 2-Amino-5-epi-valiolone; 2-Aminovalienone; Cetoniacytone B; Validamycin B; Valienol 1-phosphate; GDP-valienol; Valienol 7-phosphate

Related pathways:
- Pentose phosphate pathway; Amino sugar and nucleotide sugar metabolism
